Isopentenyl diphosphate biosynthesis via DXP pathway in Acidaminococcus fermentans DSM 20731

Class: Isoprenoid biosynthesis. Proteins placed by automatic annotation (unreviewed entries).

Sub-pathway: isopentenyl diphosphate from 1-deoxy-D-xylulose 5-phosphate
Step 1 of 6: 1-deoxy-D-xylulose-5-phosphate reductoisomerase (EC 1.1.1.267). Genes: dxr (Acfer_1375, D2RKY3)
  2-C-methyl-D-erythritol 4-phosphate + NADP(+) = 1-deoxy-D-xylulose 5-phosphate + NADPH + H(+) [RHEA:13717]
Step 3 of 6: 4-(cytidine 5'-diphospho)-2-C-methyl-D-erythritol kinase (EC 2.7.1.148). Genes: ispE (Acfer_1450, D2RL57)
  4-CDP-2-C-methyl-D-erythritol + ATP = 4-CDP-2-C-methyl-D-erythritol 2-phosphate + ADP + H(+) [RHEA:18437]
Step 4 of 6: 2-C-methyl-D-erythritol 2,4-cyclodiphosphate synthase (EC 4.6.1.12); 2-C-methyl-D-erythritol 4-phosphate cytidylyltransferase (EC 2.7.7.60). Genes: ispDF (Acfer_0719, D2RJ59)
  4-CDP-2-C-methyl-D-erythritol 2-phosphate = 2-C-methyl-D-erythritol 2,4-cyclic diphosphate + CMP [RHEA:23864]
  2-C-methyl-D-erythritol 4-phosphate + CTP + H(+) = 4-CDP-2-C-methyl-D-erythritol + diphosphate [RHEA:13429]
Step 5 of 6: (E)-4-hydroxy-3-methylbut-2-enyl-diphosphate synthase (flavodoxin) (EC 1.17.7.3). Genes: ispG (Acfer_1373, D2RKY1)
  (2E)-4-hydroxy-3-methylbut-2-enyl diphosphate + oxidized [flavodoxin] + H2O + 2 H(+) = 2-C-methyl-D-erythritol 2,4-cyclic diphosphate + reduced [flavodoxin] [RHEA:43604]
Step 6 of 6: 4-hydroxy-3-methylbut-2-enyl diphosphate reductase (EC 1.17.7.4). Genes: ispH (Acfer_1239, D2RKJ8)
  dimethylallyl diphosphate + 2 oxidized [2Fe-2S]-[ferredoxin] + H2O = (2E)-4-hydroxy-3-methylbut-2-enyl diphosphate + 2 reduced [2Fe-2S]-[ferredoxin] + 2 H(+) [RHEA:24825]
  isopentenyl diphosphate + 2 oxidized [2Fe-2S]-[ferredoxin] + H2O = (2E)-4-hydroxy-3-methylbut-2-enyl diphosphate + 2 reduced [2Fe-2S]-[ferredoxin] + 2 H(+) [RHEA:24488]
